Terpenoid backbone biosynthesis - Plantactinospora sp. BB1
KEGG pathway plat00900
Organism: Plantactinospora sp. BB1 (Prokaryotes > Bacteria > Actinomycetota > Plantactinospora)
Derived from the reference map by orthology, which does not show that the pathway is active here.
Class: Metabolism > Metabolism of terpenoids and polyketides

Terpenoids, also known as isoprenoids, are a large class of natural products consisting of isoprene (C5) units. There are two biosynthetic pathways, the mevalonate pathway and the non-mevalonate pathway or the MEP/DOXP pathway, for the terpenoid building blocks: isopentenyl diphosphate (IPP) and dimethylallyl diphosphate (DMAPP). The action of prenyltransferases then generates higher-order building blocks: geranyl diphosphate (GPP), farsenyl diphosphate (FPP), and geranylgeranyl diphosphate (GGPP), which are the precursors of monoterpenoids (C10), sesquiterpenoids (C15), and diterpenoids (C20), respectively. Condensation of these building blocks gives rise to the precursors of sterols (C30) and carotenoids (C40). The MEP/DOXP pathway is absent in higher animals and fungi, but in green plants the MEP/DOXP and mevalonate pathways co-exist in separate cellular compartments. The MEP/DOXP pathway, operating in the plastids, is responsible for the formation of essential oil monoterpenes and linalyl acetate, some sesquiterpenes, diterpenes, and carotenoids and phytol. The mevalonate pathway, operating in the cytosol, gives rise to triterpenes, sterols, and most sesquiterpenes.

## C5 isoprenoid biosynthesis, non-mevalonate pathway (module M00096, complete in this genome)
1. D-Glyceraldehyde 3-phosphate + Pyruvate <=> 1-Deoxy-D-xylulose 5-phosphate. Pyruvate + D-Glyceraldehyde 3-phosphate <=> 1-Deoxy-D-xylulose 5-phosphate + CO2 (R05636, EC 2.2.1.7). Catalysed by 1-deoxy-D-xylulose-5-phosphate synthase: dxs (C6W10_15210).
2. 1-Deoxy-D-xylulose 5-phosphate => 2-C-Methyl-D-erythritol 4-phosphate. 2-C-Methyl-D-erythritol 4-phosphate + NADP+ <=> 1-Deoxy-D-xylulose 5-phosphate + NADPH + H+ (R05688, EC 1.1.1.267). Catalysed by 1-deoxy-D-xylulose-5-phosphate reductoisomerase: C6W10_14200.
3. 2-C-Methyl-D-erythritol 4-phosphate => 4-(Cytidine 5'-diphospho)-2-C-methyl-D-erythritol. 2-C-Methyl-D-erythritol 4-phosphate + CTP <=> 4-(Cytidine 5'-diphospho)-2-C-methyl-D-erythritol + Diphosphate (R05633, EC 2.7.7.60). Catalysed by 2-C-methyl-D-erythritol 4-phosphate cytidylyltransferase: C6W10_07465.
4. 4-(Cytidine 5'-diphospho)-2-C-methyl-D-erythritol => 2-Phospho-4-(cytidine 5'-diphospho)-2-C-methyl-D-erythritol. 4-(Cytidine 5'-diphospho)-2-C-methyl-D-erythritol + ATP <=> 2-Phospho-4-(cytidine 5'-diphospho)-2-C-methyl-D-erythritol + ADP (R05634, EC 2.7.1.148). Catalysed by 4-diphosphocytidyl-2-C-methyl-D-erythritol kinase: C6W10_09375.
5. 2-Phospho-4-(cytidine 5'-diphospho)-2-C-methyl-D-erythritol => 2-C-Methyl-D-erythritol 2,4-cyclodiphosphate. 2-Phospho-4-(cytidine 5'-diphospho)-2-C-methyl-D-erythritol <=> 2-C-Methyl-D-erythritol 2,4-cyclodiphosphate + CMP (R05637, EC 4.6.1.12). Catalysed by 2-C-methyl-D-erythritol 2,4-cyclodiphosphate synthase: C6W10_07470.
6. 2-C-Methyl-D-erythritol 2,4-cyclodiphosphate => 1-Hydroxy-2-methyl-2-butenyl 4-diphosphate. 2-C-Methyl-D-erythritol 2,4-cyclodiphosphate + 2 Reduced ferredoxin <=> 1-Hydroxy-2-methyl-2-butenyl 4-diphosphate + H2O + 2 Oxidized ferredoxin (R08689, EC 1.17.7.1). Catalysed by (E)-4-hydroxy-3-methylbut-2-enyl-diphosphate synthase: C6W10_14210. Alternatively: 1-Hydroxy-2-methyl-2-butenyl 4-diphosphate + H2O + Oxidized flavodoxin <=> 2-C-Methyl-D-erythritol 2,4-cyclodiphosphate + Reduced flavodoxin (R10859, EC 1.17.7.3). Catalysed by (E)-4-hydroxy-3-methylbut-2-enyl-diphosphate synthase: C6W10_14210.
7. 1-Hydroxy-2-methyl-2-butenyl 4-diphosphate => Isopentenyl diphosphate. 1-Hydroxy-2-methyl-2-butenyl 4-diphosphate + 2 Reduced ferredoxin + 2 H+ <=> Isopentenyl diphosphate + 2 Oxidized ferredoxin + H2O (R05884, EC 1.17.7.4). Catalysed by 4-hydroxy-3-methylbut-2-en-1-yl diphosphate reductase: ispH (C6W10_01295), C6W10_10010.
8. Isopentenyl diphosphate <=> Dimethylallyl diphosphate (R01123, EC 5.3.3.2). Catalysed by isopentenyl-diphosphate Delta-isomerase: C6W10_31220.

## C10-C20 isoprenoid biosynthesis, bacteria (module M00364, complete in this genome)
1. Dimethylallyl diphosphate + Isopentenyl diphosphate => Geranyl diphosphate. Dimethylallyl diphosphate + Isopentenyl diphosphate <=> Diphosphate + Geranyl diphosphate (R01658, EC 2.5.1.1). Catalysed by geranylgeranyl diphosphate synthase, type I: C6W10_01305, C6W10_26445, C6W10_34680.
2. Geranyl diphosphate + Isopentenyl diphosphate => trans,trans-Farnesyl diphosphate. Geranyl diphosphate + Isopentenyl diphosphate <=> Diphosphate + trans,trans-Farnesyl diphosphate (R02003, EC 2.5.1.10). Catalysed by geranylgeranyl diphosphate synthase, type I: C6W10_01305, C6W10_26445, C6W10_34680.
3. trans,trans-Farnesyl diphosphate + Isopentenyl diphosphate => Geranylgeranyl diphosphate. trans,trans-Farnesyl diphosphate + Isopentenyl diphosphate <=> Diphosphate + Geranylgeranyl diphosphate (R02061, EC 2.5.1.29). Catalysed by geranylgeranyl diphosphate synthase, type I: C6W10_01305, C6W10_26445, C6W10_34680.

## Further reactions
* Acetyl-CoA <=> Acetoacetyl-CoA. 2 Acetyl-CoA <=> CoA + Acetoacetyl-CoA (R00238, EC 2.3.1.9). Catalysed by acetyl-CoA C-acetyltransferase: C6W10_22775, C6W10_23605, C6W10_31025.
* trans-Anhydromevalonate 5-phosphate => Isopentenyl phosphate. trans-Anhydromevalonate 5-phosphate <=> Isopentenyl phosphate + CO2 (R12895, EC 4.1.1.126). Catalysed by flavin prenyltransferase: C6W10_28325.
* Geranyl diphosphate + Isopentenyl diphosphate => 2-cis,6-trans-Farnesyl diphosphate. Geranyl diphosphate + Isopentenyl diphosphate <=> 2-cis,6-trans-Farnesyl diphosphate + Diphosphate (R08528, EC 2.5.1.68). Catalysed by short-chain Z-isoprenyl diphosphate synthase: C6W10_09925, uppS (C6W10_35335).
* 2-cis,6-trans-Farnesyl diphosphate => trans,polycis-Polyprenyl diphosphate. 2-cis,6-trans-Farnesyl diphosphate + n Isopentenyl diphosphate <=> n Diphosphate + trans,polycis-Polyprenyl diphosphate (R09731, EC 2.5.1.88). Catalysed by trans,polycis-polyprenyl diphosphate synthase: C6W10_34995.
* 1-Hydroxy-2-methyl-2-butenyl 4-diphosphate => Dimethylallyl diphosphate. Dimethylallyl diphosphate + 2 Oxidized ferredoxin + H2O <=> 1-Hydroxy-2-methyl-2-butenyl 4-diphosphate + 2 Reduced ferredoxin + 2 H+ (R08210, EC 1.17.7.4). Catalysed by 4-hydroxy-3-methylbut-2-en-1-yl diphosphate reductase: ispH, C6W10_10010.

## Compounds on the reference map, across all species
Pyruvate; Acetyl-CoA; D-Glyceraldehyde 3-phosphate; Isopentenyl diphosphate; Dimethylallyl diphosphate; Acetoacetyl-CoA; Geranyl diphosphate; Geranylgeranyl diphosphate; (S)-3-Hydroxy-3-methylglutaryl-CoA; (R)-Mevalonate; trans,trans-Farnesyl diphosphate; (R)-5-Phosphomevalonate; (2E,6E)-Farnesol; (R)-5-Diphosphomevalonate; all-trans-Hexaprenyl diphosphate; cis-1,4-Polyisoprene; 2-trans,6-trans-Farnesal; all-trans-Nonaprenyl diphosphate; all-trans-Octaprenyl diphosphate; all-trans-Heptaprenyl diphosphate; all-trans-Pentaprenyl diphosphate; Protein C-terminal S-farnesyl-L-cysteine; di-trans,poly-cis-Undecaprenyl diphosphate; Protein C-terminal S-farnesyl-L-cysteine methyl ester; Phytyl diphosphate; ditrans,polycis-Polyprenyl diphosphate; Polyprenol; 2-C-Methyl-D-erythritol 4-phosphate; 4-(Cytidine 5'-diphospho)-2-C-methyl-D-erythritol; 2-Phospho-4-(cytidine 5'-diphospho)-2-C-methyl-D-erythritol; 1-Deoxy-D-xylulose 5-phosphate; 2-C-Methyl-D-erythritol 2,4-cyclodiphosphate; 1-Hydroxy-2-methyl-2-butenyl 4-diphosphate; Isoprene; 2-cis,6-trans-Farnesyl diphosphate; all-trans-Decaprenyl diphosphate; trans,octacis-Decaprenyl diphosphate; Farnesylcysteine; 2-cis,6-cis-Farnesyl diphosphate; tritrans,heptacis-Undecaprenyl diphosphate; trans,polycis-Polyprenyl diphosphate; S-Farnesyl protein; trans,trans-Farnesyl phosphate; Isopentenyl phosphate; (R)-Mevalonate 3-phosphate; (R)-Mevalonate 3,5-bisphosphate; trans-Anhydromevalonate 5-phosphate

## Modules complete in this genome
* C10-C20 isoprenoid biosynthesis, bacteria (M00364)
* C10-C20 isoprenoid biosynthesis, archaea (M00365)
* C5 isoprenoid biosynthesis, non-mevalonate pathway (M00096)

## Related pathways
* Glycolysis / Gluconeogenesis; Ubiquinone and other terpenoid-quinone biosynthesis; Cysteine and methionine metabolism; Carotenoid biosynthesis; Sesquiterpenoid and triterpenoid biosynthesis
